Enzyme classification > EC_2 transferases > EC_2.2 transferase transferring aldehyde or ketonic group
Avicennia marina, MapMan bin assignment (PLAZA 5.0)

Identifier: 50.2.2
Parent bin: Enzyme classification > EC_2 transferases

Genes assigned to this bin (1):
- MSTRG.25537
